EMBL GEMs Propionibacterium cyclohexanicum DSM 16859: Transport, Outer Membrane Porin
Organism: Propionibacterium cyclohexanicum DSM 16859
37 reactions and 1 gene.
The model file names no subsystems; reactions are grouped by the subsystem or pathway that their identifiers have in BiGG, VMH, KEGG or MetaCyc, so a group may be only a fragment of its pathway.

1. 3 hydroxyphenylacetic acid transport via diffusion extracellular to periplasm (3hoxpactex)
   3 Hydroxyphenylacetic acid [extracellular space] <=> 3 Hydroxyphenylacetic acid [periplasm]
   Genes: WP_091971127.1

2. Adenine transport via diffusion (extracellular to periplasm) (ADEtex)
   Adenine [extracellular space] <=> Adenine [periplasm]

3. Allantoin transport via diffusion (extracellular to periplasm) (ALLTNtex)
   Allantoin [extracellular space] <=> Allantoin [periplasm]

4. GlcNAc-anhMurNAc transport via diffusion (extracellular to periplasm) (ANHGMtex)
   N-Acetyl-D-glucosamine(anhydrous)N-Acetylmuramic acid [extracellular space] <=> N-Acetyl-D-glucosamine(anhydrous)N-Acetylmuramic acid [periplasm]

5. L-arabinose transport via diffusion (extracellular to periplasm) (ARBtex)
   L-Arabinose [extracellular space] <=> L-Arabinose [periplasm]

6. L-arginine transport via diffusion (extracellular to periplasm) (ARGtex)
   L-Arginine [extracellular space] <=> L-Arginine [periplasm]

7. Butyrate transport via diffusion (extracellular to periplasm) (BUTtex)
   Butyrate (n-C4:0) [extracellular space] <=> Butyrate (n-C4:0) [periplasm]

8. Cadmium (Cd+2) transport via diffusion (extracellular to periplasm) (CD2tex)
   Cadmium [extracellular space] <=> Cadmium [periplasm]

9. Chloride (Cl-1) transport via diffusion (extracellular to periplasm) (CLtex)
   Chloride [extracellular space] <=> Chloride [periplasm]

10. D-arabinose transport via diffusion (extracellular to periplasm) (DARBtex)
   D Arabinose [extracellular space] <=> D Arabinose [periplasm]
   Genes: WP_091971127.1

11. Decanoate transport via diffusion (extracellular to periplasm) (DCAtex)
   Decanoate (n-C10:0) [extracellular space] <=> Decanoate (n-C10:0) [periplasm]

12. D-lactate transport via diffusion (extracellular to periplasm) (D_LACtex)
   D-Lactate [extracellular space] <=> D-Lactate [periplasm]

13. Formaldehyde transport via diffusion (extracellular to periplasm) (FALDtex)
   Formaldehyde [extracellular space] <=> Formaldehyde [periplasm]

14. Glycerophoglycerol transport via diffusion (extracellular to periplasm) (G3PGtex)
   Glycerophosphoglycerol [extracellular space] <=> Glycerophosphoglycerol [periplasm]

15. Beta D-galactose transport via diffusion (extracellular to periplasm) (GALBDtex)
   Beta D-Galactose [extracellular space] <=> Beta D-Galactose [periplasm]

16. D-galactose transport via diffusion (extracellular to periplasm) (GALtex)
   D-Galactose [extracellular space] <=> D-Galactose [periplasm]

17. Glucose transport via diffusion (extracellular to periplasm) (GLCtex)
   D-Glucose [extracellular space] <=> D-Glucose [periplasm]

18. L-glutamine transport via diffusion (extracellular to periplasm) (GLNtex)
   L-Glutamine [extracellular space] <=> L-Glutamine [periplasm]

19. Glycerol-3-phosphate transport via diffusion (extracellular to periplasm) (GLYC3Ptex)
   Glycerol 3-phosphate [extracellular space] <=> Glycerol 3-phosphate [periplasm]

20. H2O transport via diffusion (extracellular to periplasm) (H2Otex)
   H2O [extracellular space] <=> H2O [periplasm]
   Genes: none (spontaneous)

21. H2s transport via diffusion (extracellular to periplasm) (H2Stex)
   Hydrogen sulfide [extracellular space] <=> Hydrogen sulfide [periplasm]

22. Mercury (Hg+2) transport via diffusion (extracellular to periplasm) (HG2tex)
   Hg2+ [extracellular space] <=> Hg2+ [periplasm]

23. Hexanoate transport via diffusion (extracellular to periplasm) (HXAtex)
   Hexanoate (n-C6:0) [extracellular space] <=> Hexanoate (n-C6:0) [periplasm]

24. Inositol transport via diffusion (extracellular to periplasm) (INSTtex)
   Myo-Inositol [extracellular space] <=> Myo-Inositol [periplasm]

25. L-lactate transport via diffusion (extracellular to periplasm) (L_LACtex)
   L-Lactate [extracellular space] <=> L-Lactate [periplasm]

26. L-lysine transport via diffusion (extracellular to periplasm) (LYStex)
   L-Lysine [extracellular space] <=> L-Lysine [periplasm]

27. Manganese (Mn+2) transport via diffusion (extracellular to periplasm) (MNtex)
   Mn2+ [extracellular space] <=> Mn2+ [periplasm]

28. Ammonia transport via diffusion (extracellular to periplasm) (NH4tex)
   Ammonium [extracellular space] <=> Ammonium [periplasm]
   Genes: none (spontaneous)

29. Nickel transport via diffusion (extracellular to periplasm) (NI2tex)
   Nickel [extracellular space] <=> Nickel [periplasm]

30. Octanoate transport via diffusion (extracellular to periplasm) (OCTAtex)
   Octanoate (n-C8:0) [extracellular space] <=> Octanoate (n-C8:0) [periplasm]

31. L-phenylalanine transport via diffusion (extracellular to periplasm) (PHEtex)
   L-Phenylalanine [extracellular space] <=> L-Phenylalanine [periplasm]

32. Phosphate transport via diffusion (extracellular to periplasm) (PItex)
   Phosphate [extracellular space] <=> Phosphate [periplasm]

33. Putrescine transport via diffusion (extracellular to periplasm) (PTRCtex)
   Putrescine [extracellular space] <=> Putrescine [periplasm]

34. Shikimate transport via diffusion (extracellular to periplasm) (SKMtex)
   Shikimate [extracellular space] <=> Shikimate [periplasm]

35. L-tryptophan transport via diffusion (extracellular to periplasm) (TRPtex)
   L-Tryptophan [extracellular space] <=> L-Tryptophan [periplasm]

36. Uracil transport via diffusion (extracellular to periplasm) (URAtex)
   Uracil [extracellular space] <=> Uracil [periplasm]

37. Urea transport via diffusion (extracellular to periplasm) (UREAtex)
   Urea [extracellular space] <=> Urea [periplasm]